Organism: Brassica oleracea
Source: PlantRegMap (part 1 of 3)

Genes with the motif in their promoter (4415):
atp4, LOC106292167, LOC106292186, LOC106292196, LOC106292208, LOC106292212, LOC106292237, LOC106292245, LOC106292258, LOC106292262, LOC106292275, LOC106292292, LOC106292307, LOC106292323, LOC106292339, LOC106292341, LOC106292347, LOC106292369, LOC106292399, LOC106292418, LOC106292433, LOC106292442, LOC106292443, LOC106292445, LOC106292446,
LOC106292456, LOC106292460, LOC106292462, LOC106292468, LOC106292481, LOC106292496, LOC106292499, LOC106292507, LOC106292510, LOC106292525, LOC106292538, LOC106292543, LOC106292554, LOC106292564, LOC106292572, LOC106292591, LOC106292596, LOC106292625, LOC106292648, LOC106292663, LOC106292673, LOC106292715, LOC106292723, LOC106292731, LOC106292756,
LOC106292766, LOC106292775, LOC106292777, LOC106292781, LOC106292801, LOC106292804, LOC106292805, LOC106292806, LOC106292807, LOC106292819, LOC106292822, LOC106292835, LOC106292836, LOC106292838, LOC106292844, LOC106292856, LOC106292860, LOC106292865, LOC106292867, LOC106292871, LOC106292881, LOC106292885, LOC106292898, LOC106292899, LOC106292912,
LOC106292916, LOC106292929, LOC106292945, LOC106292964, LOC106292968, LOC106292978, LOC106292983, LOC106293001, LOC106293003, LOC106293006, LOC106293015, LOC106293021, LOC106293031, LOC106293034, LOC106293043, LOC106293057, LOC106293076, LOC106293089, LOC106293091, LOC106293102, LOC106293104, LOC106293105, LOC106293122, LOC106293155, LOC106293158,
LOC106293169, LOC106293184, LOC106293208, LOC106293218, LOC106293249, LOC106293256, LOC106293260, LOC106293274, LOC106293296, LOC106293300, LOC106293308, LOC106293312, LOC106293368, LOC106293390, LOC106293396, LOC106293409, LOC106293411, LOC106293414, LOC106293421, LOC106293461, LOC106293470, LOC106293478, LOC106293481, LOC106293483, LOC106293485,
LOC106293488, LOC106293495, LOC106293522, LOC106293528, LOC106293546, LOC106293553, LOC106293562, LOC106293590, LOC106293624, LOC106293648, LOC106293653, LOC106293659, LOC106293678, LOC106293686, LOC106293704, LOC106293715, LOC106293723, LOC106293725, LOC106293740, LOC106293755, LOC106293778, LOC106293780, LOC106293787, LOC106293793, LOC106293803,
LOC106293810, LOC106293812, LOC106293843, LOC106293846, LOC106293856, LOC106293860, LOC106293864, LOC106293870, LOC106293871, LOC106293872, LOC106293891, LOC106293902, LOC106293924, LOC106293938, LOC106293941, LOC106293953, LOC106293958, LOC106293992, LOC106294048, LOC106294098, LOC106294103, LOC106294107, LOC106294109, LOC106294132, LOC106294135,
LOC106294136, LOC106294140, LOC106294156, LOC106294159, LOC106294169, LOC106294175, LOC106294180, LOC106294201, LOC106294210, LOC106294211, LOC106294213, LOC106294220, LOC106294272, LOC106294297, LOC106294298, LOC106294304, LOC106294305, LOC106294322, LOC106294331, LOC106294334, LOC106294352, LOC106294375, LOC106294378, LOC106294401, LOC106294407,
LOC106294408, LOC106294428, LOC106294429, LOC106294432, LOC106294437, LOC106294440, LOC106294441, LOC106294454, LOC106294463, LOC106294464, LOC106294465, LOC106294472, LOC106294473, LOC106294497, LOC106294507, LOC106294514, LOC106294515, LOC106294520, LOC106294543, LOC106294544, LOC106294566, LOC106294577, LOC106294587, LOC106294592, LOC106294593,
LOC106294609, LOC106294615, LOC106294617, LOC106294629, LOC106294637, LOC106294657, LOC106294663, LOC106294671, LOC106294679, LOC106294691, LOC106294694, LOC106294698, LOC106294702, LOC106294703, LOC106294713, LOC106294716, LOC106294726, LOC106294748, LOC106294753, LOC106294755, LOC106294758, LOC106294761, LOC106294765, LOC106294767, LOC106294782,
LOC106294784, LOC106294789, LOC106294805, LOC106294807, LOC106294833, LOC106294834, LOC106294886, LOC106294926, LOC106294927, LOC106294928, LOC106294947, LOC106294950, LOC106294957, LOC106294958, LOC106294959, LOC106294972, LOC106294980, LOC106294982, LOC106294991, LOC106294993, LOC106295004, LOC106295006, LOC106295007, LOC106295025, LOC106295041,
LOC106295052, LOC106295059, LOC106295072, LOC106295085, LOC106295113, LOC106295123, LOC106295128, LOC106295131, LOC106295159, LOC106295160, LOC106295172, LOC106295181, LOC106295195, LOC106295197, LOC106295211, LOC106295212, LOC106295218, LOC106295224, LOC106295234, LOC106295244, LOC106295262, LOC106295324, LOC106295329, LOC106295356, LOC106295357,
LOC106295374, LOC106295387, LOC106295391, LOC106295421, LOC106295433, LOC106295441, LOC106295454, LOC106295464, LOC106295470, LOC106295485, LOC106295493, LOC106295494, LOC106295510, LOC106295513, LOC106295553, LOC106295560, LOC106295569, LOC106295593, LOC106295598, LOC106295611, LOC106295616, LOC106295617, LOC106295623, LOC106295632, LOC106295634,
LOC106295649, LOC106295650, LOC106295668, LOC106295671, LOC106295699, LOC106295708, LOC106295709, LOC106295725, LOC106295743, LOC106295744, LOC106295763, LOC106295765, LOC106295790, LOC106295791, LOC106295812, LOC106295833, LOC106295835, LOC106295847, LOC106295857, LOC106295870, LOC106295871, LOC106295875, LOC106295880, LOC106295905, LOC106295912,
LOC106295913, LOC106295918, LOC106295929, LOC106295971, LOC106295980, LOC106296015, LOC106296024, LOC106296026, LOC106296038, LOC106296044, LOC106296058, LOC106296063, LOC106296067, LOC106296069, LOC106296070, LOC106296071, LOC106296102, LOC106296126, LOC106296132, LOC106296169, LOC106296178, LOC106296206, LOC106296214, LOC106296216, LOC106296224,
LOC106296232, LOC106296252, LOC106296268, LOC106296269, LOC106296286, LOC106296291, LOC106296293, LOC106296303, LOC106296315, LOC106296318, LOC106296324, LOC106296344, LOC106296355, LOC106296357, LOC106296368, LOC106296371, LOC106296399, LOC106296412, LOC106296427, LOC106296434, LOC106296442, LOC106296443, LOC106296452, LOC106296463, LOC106296489,
LOC106296508, LOC106296534, LOC106296540, LOC106296550, LOC106296552, LOC106296554, LOC106296556, LOC106296559, LOC106296562, LOC106296572, LOC106296580, LOC106296602, LOC106296614, LOC106296631, LOC106296633, LOC106296634, LOC106296635, LOC106296643, LOC106296652, LOC106296662, LOC106296663, LOC106296664, LOC106296671, LOC106296682, LOC106296691,
LOC106296708, LOC106296710, LOC106296761, LOC106296768, LOC106296775, LOC106296777, LOC106296794, LOC106296831, LOC106296843, LOC106296850, LOC106296856, LOC106296881, LOC106296885, LOC106296895, LOC106296901, LOC106296902, LOC106296921, LOC106296934, LOC106296970, LOC106296972, LOC106296981, LOC106296995, LOC106297002, LOC106297003, LOC106297010,
LOC106297036, LOC106297044, LOC106297049, LOC106297083, LOC106297111, LOC106297130, LOC106297133, LOC106297152, LOC106297160, LOC106297161, LOC106297163, LOC106297168, LOC106297169, LOC106297197, LOC106297202, LOC106297207, LOC106297209, LOC106297218, LOC106297219, LOC106297232, LOC106297254, LOC106297258, LOC106297297, LOC106297331, LOC106297333,
LOC106297346, LOC106297349, LOC106297351, LOC106297354, LOC106297356, LOC106297390, LOC106297391, LOC106297400, LOC106297414, LOC106297423, LOC106297450, LOC106297457, LOC106297465, LOC106297474, LOC106297481, LOC106297492, LOC106297515, LOC106297527, LOC106297542, LOC106297545, LOC106297547, LOC106297550, LOC106297581, LOC106297583, LOC106297589,
LOC106297608, LOC106297646, LOC106297650, LOC106297677, LOC106297683, LOC106297686, LOC106297696, LOC106297697, LOC106297707, LOC106297712, LOC106297717, LOC106297720, LOC106297766, LOC106297767, LOC106297780, LOC106297785, LOC106297792, LOC106297827, LOC106297854, LOC106297863, LOC106297864, LOC106297867, LOC106297872, LOC106297879, LOC106297892,
LOC106297902, LOC106297903, LOC106297911, LOC106297928, LOC106297980, LOC106297987, LOC106298007, LOC106298011, LOC106298045, LOC106298053, LOC106298071, LOC106298074, LOC106298080, LOC106298085, LOC106298093, LOC106298099, LOC106298118, LOC106298119, LOC106298125, LOC106298145, LOC106298151, LOC106298159, LOC106298162, LOC106298163, LOC106298178,
LOC106298194, LOC106298203, LOC106298204, LOC106298211, LOC106298227, LOC106298237, LOC106298274, LOC106298286, LOC106298290, LOC106298291, LOC106298298, LOC106298303, LOC106298318, LOC106298352, LOC106298356, LOC106298361, LOC106298372, LOC106298380, LOC106298390, LOC106298401, LOC106298405, LOC106298407, LOC106298425, LOC106298435, LOC106298458,
LOC106298469, LOC106298477, LOC106298479, LOC106298489, LOC106298512, LOC106298530, LOC106298543, LOC106298551, LOC106298553, LOC106298554, LOC106298566, LOC106298585, LOC106298591, LOC106298592, LOC106298611, LOC106298618, LOC106298639, LOC106298644, LOC106298645, LOC106298665, LOC106298667, LOC106298672, LOC106298674, LOC106298681, LOC106298685,
LOC106298690, LOC106298695, LOC106298725, LOC106298730, LOC106298773, LOC106298774, LOC106298783, LOC106298797, LOC106298830, LOC106298831, LOC106298842, LOC106298843, LOC106298849, LOC106298855, LOC106298859, LOC106298871, LOC106298875, LOC106298879, LOC106298883, LOC106298942, LOC106298967, LOC106298975, LOC106298982, LOC106298983, LOC106299040,
LOC106299042, LOC106299043, LOC106299046, LOC106299055, LOC106299069, LOC106299092, LOC106299131, LOC106299135, LOC106299136, LOC106299163, LOC106299164, LOC106299166, LOC106299175, LOC106299178, LOC106299217, LOC106299264, LOC106299267, LOC106299306, LOC106299319, LOC106299321, LOC106299328, LOC106299329, LOC106299360, LOC106299405, LOC106299415,
LOC106299417, LOC106299452, LOC106299467, LOC106299474, LOC106299479, LOC106299484, LOC106299493, LOC106299506, LOC106299530, LOC106299542, LOC106299562, LOC106299564, LOC106299572, LOC106299577, LOC106299596, LOC106299634, LOC106299643, LOC106299651, LOC106299653, LOC106299685, LOC106299696, LOC106299702, LOC106299703, LOC106299716, LOC106299740,
LOC106299755, LOC106299770, LOC106299777, LOC106299781, LOC106299784, LOC106299790, LOC106299811, LOC106299821, LOC106299831, LOC106299848, LOC106299887, LOC106299905, LOC106299916, LOC106299917, LOC106299922, LOC106299938, LOC106299945, LOC106299968, LOC106299978, LOC106299980, LOC106299994, LOC106300014, LOC106300023, LOC106300036, LOC106300037,
LOC106300044, LOC106300063, LOC106300064, LOC106300068, LOC106300080, LOC106300089, LOC106300096, LOC106300115, LOC106300117, LOC106300121, LOC106300133, LOC106300145, LOC106300164, LOC106300165, LOC106300173, LOC106300185, LOC106300230, LOC106300239, LOC106300241, LOC106300248, LOC106300250, LOC106300268, LOC106300277, LOC106300304, LOC106300305,
LOC106300319, LOC106300320, LOC106300338, LOC106300361, LOC106300362, LOC106300384, LOC106300386, LOC106300387, LOC106300423, LOC106300448, LOC106300453, LOC106300455, LOC106300457, LOC106300462, LOC106300481, LOC106300494, LOC106300497, LOC106300506, LOC106300507, LOC106300526, LOC106300540, LOC106300544, LOC106300580, LOC106300586, LOC106300589,
LOC106300593, LOC106300609, LOC106300624, LOC106300625, LOC106300665, LOC106300672, LOC106300724, LOC106300739, LOC106300740, LOC106300749, LOC106300761, LOC106300796, LOC106300797, LOC106300800, LOC106300863, LOC106300876, LOC106300882, LOC106300908, LOC106300929, LOC106300930, LOC106300953, LOC106300956, LOC106300966, LOC106301002, LOC106301022,
LOC106301050, LOC106301056, LOC106301063, LOC106301078, LOC106301093, LOC106301109, LOC106301114, LOC106301131, LOC106301136, LOC106301145, LOC106301149, LOC106301161, LOC106301166, LOC106301196, LOC106301225, LOC106301230, LOC106301231, LOC106301239, LOC106301241, LOC106301251, LOC106301270, LOC106301291, LOC106301302, LOC106301319, LOC106301334,
LOC106301356, LOC106301374, LOC106301418, LOC106301425, LOC106301430, LOC106301435, LOC106301453, LOC106301457, LOC106301458, LOC106301467, LOC106301484, LOC106301501, LOC106301514, LOC106301518, LOC106301530, LOC106301531, LOC106301538, LOC106301539, LOC106301564, LOC106301565, LOC106301568, LOC106301572, LOC106301575, LOC106301581, LOC106301587,
LOC106301591, LOC106301592, LOC106301602, LOC106301609, LOC106301613, LOC106301619, LOC106301624, LOC106301631, LOC106301634, LOC106301656, LOC106301663, LOC106301683, LOC106301695, LOC106301711, LOC106301744, LOC106301771, LOC106301787, LOC106301795, LOC106301830, LOC106301833, LOC106301840, LOC106301867, LOC106301873, LOC106301876, LOC106301891,
LOC106301894, LOC106301916, LOC106301921, LOC106301923, LOC106301961, LOC106301978, LOC106301983, LOC106301987, LOC106302029, LOC106302030, LOC106302045, LOC106302046, LOC106302063, LOC106302069, LOC106302084, LOC106302095, LOC106302098, LOC106302101, LOC106302106, LOC106302107, LOC106302110, LOC106302117, LOC106302157, LOC106302192, LOC106302231,
LOC106302239, LOC106302242, LOC106302270, LOC106302292, LOC106302314, LOC106302315, LOC106302317, LOC106302318, LOC106302322, LOC106302327, LOC106302340, LOC106302355, LOC106302362, LOC106302363, LOC106302367, LOC106302380, LOC106302393, LOC106302397, LOC106302412, LOC106302431, LOC106302437, LOC106302447, LOC106302449, LOC106302453, LOC106302456,
LOC106302460, LOC106302465, LOC106302488, LOC106302494, LOC106302500, LOC106302524, LOC106302525, LOC106302538, LOC106302539, LOC106302544, LOC106302554, LOC106302555, LOC106302556, LOC106302561, LOC106302590, LOC106302599, LOC106302606, LOC106302610, LOC106302627, LOC106302634, LOC106302635, LOC106302646, LOC106302650, LOC106302658, LOC106302675,
LOC106302677, LOC106302688, LOC106302707, LOC106302719, LOC106302727, LOC106302743, LOC106302748, LOC106302773, LOC106302802, LOC106302809, LOC106302817, LOC106302819, LOC106302822, LOC106302833, LOC106302851, LOC106302855, LOC106302869, LOC106302871, LOC106302872, LOC106302901, LOC106302914, LOC106302916, LOC106302924, LOC106302926, LOC106302927,
LOC106302931, LOC106302932, LOC106302945, LOC106302946, LOC106302949, LOC106302968, LOC106302971, LOC106302972, LOC106302979, LOC106302991, LOC106303028, LOC106303056, LOC106303059, LOC106303095, LOC106303100, LOC106303103, LOC106303106, LOC106303112, LOC106303120, LOC106303124, LOC106303148, LOC106303175, LOC106303179, LOC106303191, LOC106303207,
LOC106303210, LOC106303220, LOC106303222, LOC106303226, LOC106303240, LOC106303261, LOC106303273, LOC106303279, LOC106303284, LOC106303288, LOC106303302, LOC106303312, LOC106303325, LOC106303326, LOC106303371, LOC106303385, LOC106303391, LOC106303398, LOC106303399, LOC106303417, LOC106303424, LOC106303465, LOC106303467, LOC106303473, LOC106303486,
LOC106303489, LOC106303506, LOC106303511, LOC106303512, LOC106303525, LOC106303534, LOC106303556, LOC106303565, LOC106303574, LOC106303615, LOC106303628, LOC106303656, LOC106303669, LOC106303677, LOC106303698, LOC106303699, LOC106303705, LOC106303721, LOC106303732, LOC106303733, LOC106303748, LOC106303754, LOC106303776, LOC106303783, LOC106303805,
LOC106303828, LOC106303834, LOC106303841, LOC106303857, LOC106303862, LOC106303863, LOC106303866, LOC106303878, LOC106303885, LOC106303898, LOC106303905, LOC106303906, LOC106303913, LOC106303915, LOC106303918, LOC106303921, LOC106303929, LOC106303954, LOC106303960, LOC106303972, LOC106303976, LOC106303980, LOC106303995, LOC106304004, LOC106304017,
LOC106304032, LOC106304035, LOC106304060, LOC106304063, LOC106304078, LOC106304079, LOC106304103, LOC106304107, LOC106304109, LOC106304122, LOC106304125, LOC106304129, LOC106304150, LOC106304151, LOC106304167, LOC106304182, LOC106304183, LOC106304186, LOC106304188, LOC106304190, LOC106304220, LOC106304231, LOC106304250, LOC106304251, LOC106304257,
LOC106304264, LOC106304266, LOC106304271, LOC106304301, LOC106304306, LOC106304313, LOC106304338, LOC106304403, LOC106304408, LOC106304453, LOC106304481, LOC106304495, LOC106304511, LOC106304517, LOC106304562, LOC106304585, LOC106304595, LOC106304601, LOC106304615, LOC106304633, LOC106304676, LOC106304678, LOC106304692, LOC106304708, LOC106304719,
LOC106304739, LOC106304742, LOC106304763, LOC106304768, LOC106304775, LOC106304814, LOC106304839, LOC106304861, LOC106304864, LOC106304906, LOC106304909, LOC106304914, LOC106304915, LOC106304943, LOC106304946, LOC106304956, LOC106304957, LOC106304960, LOC106304961, LOC106304963, LOC106304970, LOC106304978, LOC106304996, LOC106305006, LOC106305011,
LOC106305029, LOC106305068, LOC106305081, LOC106305092, LOC106305110, LOC106305114, LOC106305126, LOC106305142, LOC106305156, LOC106305168, LOC106305215, LOC106305255, LOC106305257, LOC106305266, LOC106305277, LOC106305313, LOC106305315, LOC106305323, LOC106305384, LOC106305397, LOC106305400, LOC106305413, LOC106305424, LOC106305515, LOC106305535,
LOC106305540, LOC106305568, LOC106305575, LOC106305621, LOC106305622, LOC106305623, LOC106305624, LOC106305626, LOC106305643, LOC106305655, LOC106305669, LOC106305670, LOC106305695, LOC106305724, LOC106305733, LOC106305735, LOC106305740, LOC106305750, LOC106305779, LOC106305786, LOC106305787, LOC106305796, LOC106305798, LOC106305824, LOC106305855,
LOC106305874, LOC106305885, LOC106305898, LOC106305902, LOC106305912, LOC106305915, LOC106305930, LOC106305941, LOC106305957, LOC106305963, LOC106305971, LOC106305972, LOC106305979, LOC106306013, LOC106306026, LOC106306039, LOC106306050, LOC106306054, LOC106306064, LOC106306096, LOC106306097, LOC106306101, LOC106306105, LOC106306114, LOC106306121,
LOC106306143, LOC106306149, LOC106306170, LOC106306175, LOC106306203, LOC106306206, LOC106306213, LOC106306214, LOC106306216, LOC106306236, LOC106306249, LOC106306253, LOC106306288, LOC106306315, LOC106306321, LOC106306339, LOC106306357, LOC106306358, LOC106306364, LOC106306386, LOC106306389, LOC106306425, LOC106306438, LOC106306439, LOC106306449,
LOC106306455, LOC106306458, LOC106306469, LOC106306476, LOC106306480, LOC106306485, LOC106306510, LOC106306534, LOC106306553, LOC106306555, LOC106306559, LOC106306567, LOC106306572, LOC106306584, LOC106306585, LOC106306588, LOC106306602, LOC106306605, LOC106306626, LOC106306629, LOC106306632, LOC106306673, LOC106306697, LOC106306703, LOC106306705,
LOC106306713, LOC106306720, LOC106306730, LOC106306735, LOC106306759, LOC106306789, LOC106306808, LOC106306853, LOC106306854, LOC106306868, LOC106306876, LOC106306888, LOC106306894, LOC106306898, LOC106306904, LOC106306951, LOC106306953, LOC106306955, LOC106306975, LOC106306978, LOC106307005, LOC106307010, LOC106307016, LOC106307039, LOC106307042,
LOC106307056, LOC106307059, LOC106307062, LOC106307078, LOC106307079, LOC106307083, LOC106307085, LOC106307090, LOC106307096, LOC106307118, LOC106307123, LOC106307140, LOC106307165, LOC106307166, LOC106307177, LOC106307195, LOC106307210, LOC106307218, LOC106307222, LOC106307256, LOC106307277, LOC106307282, LOC106307302, LOC106307308, LOC106307319,
LOC106307337, LOC106307368, LOC106307380, LOC106307384, LOC106307410, LOC106307433, LOC106307436, LOC106307459, LOC106307463, LOC106307468, LOC106307491, LOC106307499, LOC106307500, LOC106307505, LOC106307523, LOC106307554, LOC106307557, LOC106307558, LOC106307565, LOC106307578, LOC106307579, LOC106307588, LOC106307592, LOC106307599, LOC106307603,
LOC106307612, LOC106307619, LOC106307635, LOC106307643, LOC106307653, LOC106307665, LOC106307686, LOC106307696, LOC106307714, LOC106307721, LOC106307731, LOC106307735, LOC106307739, LOC106307756, LOC106307759, LOC106307776, LOC106307783, LOC106307790, LOC106307832, LOC106307835, LOC106307847, LOC106307865, LOC106307913, LOC106307915, LOC106307921,
LOC106307935, LOC106307945, LOC106307946, LOC106307948, LOC106307950, LOC106307957, LOC106307959, LOC106307971, LOC106307993, LOC106307995, LOC106308004, LOC106308011, LOC106308015, LOC106308025, LOC106308038, LOC106308056, LOC106308062, LOC106308077, LOC106308082, LOC106308091, LOC106308110, LOC106308123, LOC106308141, LOC106308148, LOC106308176,
LOC106308244, LOC106308245, LOC106308267, LOC106308304, LOC106308325, LOC106308337, LOC106308346, LOC106308348, LOC106308349, LOC106308360, LOC106308369, LOC106308383, LOC106308402, LOC106308414, LOC106308417, LOC106308425, LOC106308429, LOC106308441, LOC106308446, LOC106308459, LOC106308489, LOC106308507, LOC106308527, LOC106308541, LOC106308552,
LOC106308554, LOC106308578, LOC106308579, LOC106308613, LOC106308618, LOC106308619, LOC106308629, LOC106308646, LOC106308650, LOC106308680, LOC106308689, LOC106308701, LOC106308708, LOC106308709, LOC106308716, LOC106308726, LOC106308728, LOC106308733, LOC106308738, LOC106308742, LOC106308753, LOC106308760, LOC106308766, LOC106308767, LOC106308771,
LOC106308775, LOC106308797, LOC106308807, LOC106308811, LOC106308883, LOC106308889, LOC106308895, LOC106308911, LOC106308922, LOC106308936, LOC106308940, LOC106309003, LOC106309004, LOC106309013, LOC106309014, LOC106309015, LOC106309022, LOC106309045, LOC106309058, LOC106309095, LOC106309102, LOC106309103, LOC106309120, LOC106309164, LOC106309187,
LOC106309195, LOC106309202, LOC106309212, LOC106309229, LOC106309233, LOC106309239, LOC106309244, LOC106309271, LOC106309273, LOC106309284, LOC106309293, LOC106309307, LOC106309311, LOC106309344, LOC106309370, LOC106309377, LOC106309389, LOC106309394, LOC106309406, LOC106309425, LOC106309431, LOC106309434, LOC106309439, LOC106309448, LOC106309459

Regulon: LOC106334066 targets
